LPS lipid A biosynthesis in Nitrosomonas nitrosa

Class: Bacterial outer membrane biogenesis. Proteins placed by automatic annotation (unreviewed entries).

Member: UDP-N-acetylglucosamine diphosphorylase (EC 2.7.7.23); glucosamine-1-phosphate N-acetyltransferase (EC 2.3.1.157). Genes: glmU (SAMN05421880_12237, A0A1I4S380)
  N-acetyl-alpha-D-glucosamine 1-phosphate + UTP + H(+) = UDP-N-acetyl-alpha-D-glucosamine + diphosphate [RHEA:13509]
  alpha-D-glucosamine 1-phosphate + acetyl-CoA = N-acetyl-alpha-D-glucosamine 1-phosphate + CoA + H(+) [RHEA:13725]
